EMBL GEMs Erythrobacter nanhaisediminis CGMCC 1 7715: Transport, extracellular
Organism: Erythrobacter nanhaisediminis CGMCC 1 7715
31 reactions and 11 genes.
The model file names no subsystems; reactions are grouped by the subsystem or pathway that their identifiers have in BiGG, VMH, KEGG or MetaCyc, so a group may be only a fragment of its pathway.

1. Acetaldehyde reversible transport (ACALDt)
   Acetaldehyde [extracellular space] ⇌ Acetaldehyde [cytosol]
   Genes: none (spontaneous)

2. Alpha ketoglutaratemalate transporter (AKGMAL)
   2-Oxoglutarate [cytosol] + L-Malate [extracellular space] ⇌ L-Malate [cytosol] + 2-Oxoglutarate [extracellular space]
   Genes: WP_090477730.1

3. L alanine reversible transport via proton symport (ALAt2r)
   L-Alanine [extracellular space] + H+ [extracellular space] ⇌ L-Alanine [cytosol] + H+ [cytosol]
   Genes: WP_090477938.1

4. Alanine-Sodium symporter (ALAt4)
   L-Alanine [extracellular space] + Sodium [extracellular space] → L-Alanine [cytosol] + Sodium [cytosol]
   Genes: WP_090477938.1

5. L arganine reversible transport via proton symport (ARGt2r)
   L-Arginine [extracellular space] + H+ [extracellular space] → L-Arginine [cytosol] + H+ [cytosol]
   Genes: WP_090476166.1

6. ARGtiDF (ARGt5r)
   L-Arginine [extracellular space] ⇌ L-Arginine [cytosol]
   Genes: WP_090476166.1

7. Benzoate transport (diffusion) (BZt)
   Benzoate [extracellular space] ⇌ Benzoate [cytosol]
   Genes: none (spontaneous)

8. Choline transport via proton symport (CHLt2)
   Choline [extracellular space] + H+ [extracellular space] ⇌ Choline [cytosol] + H+ [cytosol]
   Genes: WP_090478523.1

9. CO2 transporter via diffusion (CO2t)
   CO2 [extracellular space] ⇌ CO2 [cytosol]
   Genes: none (spontaneous)

10. Deoxycytidine transport in via proton symport (DCYTt2)
   Deoxycytidine [extracellular space] + H+ [extracellular space] → Deoxycytidine [cytosol] + H+ [cytosol]
   Genes: WP_090476322.1

11. D lactate transport via proton symport (D_LACt2)
   H+ [extracellular space] + D-Lactate [extracellular space] ⇌ H+ [cytosol] + D-Lactate [cytosol]

12. Ethanolamine transport via diffusion  extracellular (ETHAt)
   Ethanolamine [extracellular space] ⇌ Ethanolamine [cytosol]

13. L-fucose transport via proton symport (FUCt)
   L-Fucose [extracellular space] + H+ [extracellular space] ⇌ L-Fucose [cytosol] + H+ [cytosol]
   Genes: WP_090480506.1

14. Glycolate transport via proton symport, reversible (GLYCLTt2r)
   Glycolate [extracellular space] + H+ [extracellular space] ⇌ Glycolate [cytosol] + H+ [cytosol]

15. Glycine reversible transport via proton symport (GLYt2r)
   Glycine [extracellular space] + H+ [extracellular space] ⇌ Glycine [cytosol] + H+ [cytosol]
   Genes: WP_090477938.1

16. H2O transport via diffusion (H2Ot)
   H2O [extracellular space] ⇌ H2O [cytosol]
   Genes: none (spontaneous)

17. H2St
   Hydrogen sulfide [extracellular space] ⇌ Hydrogen sulfide [cytosol]
   Genes: none (spontaneous)

18. Hypoxanthine transport (HYXNt)
   Hypoxanthine [extracellular space] ⇌ Hypoxanthine [cytosol]

19. Lactose transport via proton symport (LCTSt)
   H+ [extracellular space] + Lactose [extracellular space] ⇌ H+ [cytosol] + Lactose [cytosol]

20. LYStiDF (LYSt5r)
   L-Lysine [extracellular space] ⇌ L-Lysine [cytosol]
   Genes: WP_090476166.1

21. Sodium proton antiporter  HNA is 11 (NAt3_1)
   Sodium [cytosol] + H+ [extracellular space] → H+ [cytosol] + Sodium [extracellular space]
   Genes: WP_090478152.1

22. Ammonia reversible transport (NH4t)
   Ammonium [extracellular space] ⇌ Ammonium [cytosol]
   Genes: none (spontaneous)

23. O2 transport  diffusion (O2t)
   O2 [extracellular space] ⇌ O2 [cytosol]
   Genes: none (spontaneous)

24. Ornithine transport via diffusion (ORNt)
   Ornithine [extracellular space] ⇌ Ornithine [cytosol]
   Genes: WP_090476166.1

25. Phosphate reversible transport via symport (PIt2r)
   H+ [extracellular space] + Phosphate [extracellular space] ⇌ H+ [cytosol] + Phosphate [cytosol]
   Genes: WP_090476498.1

26. Pantothenate sodium symporter (PNTOt4)
   Sodium [extracellular space] + (R)-Pantothenate [extracellular space] ⇌ Sodium [cytosol] + (R)-Pantothenate [cytosol]

27. L proline reversible transport via proton symport (PROt2r)
   H+ [extracellular space] + L-Proline [extracellular space] ⇌ H+ [cytosol] + L-Proline [cytosol]
   Genes: WP_090481002.1 or WP_090483064.1

28. Na+/Proline-L symporter (PROt4)
   Sodium [extracellular space] + L-Proline [extracellular space] → Sodium [cytosol] + L-Proline [cytosol]
   Genes: WP_090481002.1

29. Spermidine transport out via proton antiport (SPMDt3)
   Spermidine [cytosol] + H+ [extracellular space] → H+ [cytosol] + Spermidine [extracellular space]

30. Succinate transport via proton symport (SUCCt2r)
   H+ [extracellular space] + Succinate [extracellular space] ⇌ H+ [cytosol] + Succinate [cytosol]
   Genes: WP_090476394.1

31. Uridine transport in via proton symport (URIt2)
   H+ [extracellular space] + Uridine [extracellular space] → H+ [cytosol] + Uridine [cytosol]
   Genes: WP_090476322.1